MapMan bin: Protein biosynthesis > ribosome biogenesis > small ribosomal subunit (SSU) > SSU processome > pre-40S ribosomal subunit nuclear assembly > MPP10 module > assembly factor (Mpp10)
Species: Oryza brachyantha
Database: MapMan bin assignment (PLAZA 5.0)
Identifier: 17.1.3.2.1.1.3
Parent bin: Protein biosynthesis > ribosome biogenesis > small ribosomal subunit (SSU) > SSU processome > pre-40S ribosomal subunit nuclear assembly > MPP10 module

Genes assigned to this bin (2):
- LOC102714133 (U3 small nucleolar ribonucleoprotein protein MPP10)
- LOC102720928 (U3 small nucleolar ribonucleoprotein protein MPP10)
